Prephenate biosynthesis in Pseudodesulfovibrio profundus

Class: Metabolic intermediate biosynthesis. Proteins placed by automatic annotation (unreviewed entries).

Sub-pathway: prephenate from chorismate
Step 1 of 1: chorismate mutase (EC 5.4.99.5); prephenate dehydratase (EC 4.2.1.51). Genes: DPRO_2848 (A0A2C8FAF4)
  chorismate = prephenate [RHEA:13897]
  prephenate + H(+) = 3-phenylpyruvate + CO2 + H2O [RHEA:21648]
